A KEGG organism pathway
Organism: Sphingobacteriaceae bacterium GW460-11-11-14-LB5 (Prokaryotes > Bacteria > Bacteroidota > unclassified Sphingobacteriaceae)
Derived from the reference map by orthology, which does not show that the pathway is active here.

## Reactions
Cyclohexane-1-carboxylate => trans-4-Hydroxycyclohexanecarboxylate. Cyclohexane-1-carboxylate + 2 Reduced ferredoxin + Oxygen + 2 H+ <=> trans-4-Hydroxycyclohexanecarboxylate + 2 Oxidized ferredoxin + H2O (R13327, EC 1.14.15.40). Catalysed by ferredoxin, 2Fe-2S: CA265_03510, CA265_21995.
2-Hydroxymuconate <=> gamma-Oxalocrotonate (R03966, EC 5.3.2.6). Catalysed by 4-oxalocrotonate tautomerase: CA265_13720.
3-Oxoadipyl-CoA => Succinyl-CoA + Acetyl-CoA. Succinyl-CoA + Acetyl-CoA <=> CoA + 3-Oxoadipyl-CoA (R00829, EC 2.3.1.16). Catalysed by acetyl-CoA acyltransferase: CA265_17585.
2-Carboxy-2,5-dihydro-5-oxofuran-2-acetate <=> 2-Oxo-2,3-dihydrofuran-5-acetate. 2-Carboxy-2,5-dihydro-5-oxofuran-2-acetate <=> 2-Oxo-2,3-dihydrofuran-5-acetate + CO2 (R03470, EC 4.1.1.44). Catalysed by 4-carboxymuconolactone decarboxylase: CA265_00455.
3-Hydroxypimeloyl-CoA => 3-Oxopimeloyl-CoA. 3-Hydroxypimeloyl-CoA + NAD+ <=> 3-Oxopimeloyl-CoA + NADH + H+ (R05305, EC 1.1.1.35). Catalysed by 3-hydroxyacyl-CoA dehydrogenase: CA265_17590.
3-Oxopimeloyl-CoA => Glutaryl-CoA. 3-Oxopimeloyl-CoA + CoA <=> Glutaryl-CoA + Acetyl-CoA (R05586, EC 2.3.1.16). Catalysed by acetyl-CoA acyltransferase: CA265_17585.
Glutaryl-CoA => Crotonoyl-CoA. Glutaryl-CoA + Electron-transferring flavoprotein <=> Crotonoyl-CoA + Reduced electron-transferring flavoprotein + CO2 (R02488, EC 1.3.8.6). Catalysed by glutaryl-CoA dehydrogenase: CA265_09635, CA265_14465.
(S)-3-Hydroxybutanoyl-CoA => Acetoacetyl-CoA. (S)-3-Hydroxybutanoyl-CoA + NADP+ <=> Acetoacetyl-CoA + NADPH + H+ (R01976, EC 1.1.1.157). Catalysed by 3-hydroxybutyryl-CoA dehydrogenase: CA265_07715.
Acetoacetyl-CoA => Acetyl-CoA. 2 Acetyl-CoA <=> CoA + Acetoacetyl-CoA (R00238, EC 2.3.1.16, 2.3.1.9). Catalysed by acetyl-CoA C-acetyltransferase: CA265_06590; acetyl-CoA acyltransferase: CA265_17585.

Name of this pathway: Benzoate degradation - Sphingobacteriaceae bacterium GW460-11-11-14-LB5
KEGG pathway sbx00362
Class: Metabolism > Xenobiotics biodegradation and metabolism
